AGORA2 Bacteroides fragilis str DS 208: Transport, periplasmatic (part 2 of 2)
Organism: Bacteroides fragilis str DS 208
252 reactions.

127. Guanosine Transport in via Proton Symport Reversible, periplasmatic (GSNt2rpp)
   Guanosine [periplasm] + H+ [periplasm] <=> Guanosine [cytosol] + H+ [cytosol]

128. Oxidized glutathione diffusion extracellular to periplasm (GTHOXtex)
   Oxidized glutathione [extracellular space] <=> Oxidized glutathione [periplasm]

129. oxidized glutathione irreversible uniport, periplasmatic (GTHOXti3pp)
   Oxidized glutathione [periplasm] => Oxidized glutathione [cytosol]

130. Water diffusion extracellular to periplasm (H2Otex)
   H2O [extracellular space] <=> H2O [periplasm]

131. H2O Transport via Diffusion, periplasmatic (H2Otpp)
   H2O [periplasm] <=> H2O [cytosol]

132. Hydrogen sulfide diffusion extracellular to periplasm (H2Stex)
   Hydrogen sulfide [extracellular space] <=> Hydrogen sulfide [periplasm]

133. h2s transport (diffusion), periplasmatic (H2Stpp)
   Hydrogen sulfide [periplasm] <=> Hydrogen sulfide [cytosol]

134. hydrogen transport, periplasmatic (H2tdpp)
   Hydrogen [cytosol] <=> Hydrogen [periplasm]

135. Hydrogen diffusion extracellular to periplasm (H2tex)
   Hydrogen [extracellular space] <=> Hydrogen [periplasm]

136. lithocholate diffusion extracellular to periplasm (HC02191tex)
   lithocholate [extracellular space] <=> lithocholate [periplasm]

137. Lithocholate exporter, periplasmatic (LCATpp)
   lithocholate [cytosol] + H+ [cytosol] <=> lithocholate [periplasm] + H+ [periplasm]

138. Mercury (Hg+2) ABC transporter, periplasmatic (HG2abcpp)
   ATP [cytosol] + H2O [cytosol] + Hg2+ [cytosol] => ADP [cytosol] + H+ [cytosol] + Hg2+ [periplasm] + phosphate [cytosol]

139. Hg2+ diffusion extracellular to periplasm (HG2tex)
   Hg2+ [extracellular space] <=> Hg2+ [periplasm]

140. proton diffusion extracellular to periplasm (Htex)
   H+ [extracellular space] <=> H+ [periplasm]

141. Indole diffusion extracellular to periplasm (INDOLEtex)
   Indole [extracellular space] <=> Indole [periplasm]

142. Indole transport via proton symport, reversible, periplasmatic (INDOLEt2rpp)
   H+ [periplasm] + Indole [periplasm] <=> H+ [cytosol] + Indole [cytosol]

143. Inosine diffusion extracellular to periplasm (INStex)
   Inosine [extracellular space] <=> Inosine [periplasm]

144. Inosine Transport in via Proton Symport, Reversible, periplasmatic (INSt2pp)
   H+ [periplasm] + Inosine [periplasm] <=> H+ [cytosol] + Inosine [cytosol]

145. Isobutyrate, 2-Methylpropanoate diffusion extracellular to periplasm (ISOBUTtex)
   Isobutyrate, 2-Methylpropanoate [extracellular space] <=> Isobutyrate, 2-Methylpropanoate [periplasm]

146. Isobutyrate transport via proton symport, periplasmatic (ISOBUTt2rpp)
   H+ [periplasm] + Isobutyrate, 2-Methylpropanoate [periplasm] <=> H+ [cytosol] + Isobutyrate, 2-Methylpropanoate [cytosol]

147. Isocaproate diffusion extracellular to periplasm (ISOCAPRtex)
   Isocaproate [extracellular space] <=> Isocaproate [periplasm]

148. Isocaproate transport via proton symport, periplasmatic (ISOCAPRt2rpp)
   H+ [periplasm] + Isocaproate [periplasm] <=> H+ [cytosol] + Isocaproate [cytosol]

149. Isovalerate, 3-Methylbutanoate diffusion extracellular to periplasm (ISOVALtex)
   Isovalerate, 3-Methylbutanoate [extracellular space] <=> Isovalerate, 3-Methylbutanoate [periplasm]

150. Isovalerate transport via proton symport, periplasmatic (ISOVALt2rpp)
   H+ [periplasm] + Isovalerate, 3-Methylbutanoate [periplasm] <=> H+ [cytosol] + Isovalerate, 3-Methylbutanoate [cytosol]

151. Kestopentaose (4 fru, 1 glc inulin-type fructo-oligosaccharide) diffusion extracellular to periplasm (KESTOPTtex)
   Kestopentaose (4 fru, 1 glc inulin-type fructo-oligosaccharide) [extracellular space] <=> Kestopentaose (4 fru, 1 glc inulin-type fructo-oligosaccharide) [periplasm]

152. Kestotetraose (3 fru, 1 glc inulin-type fructo-oligosaccharide) diffusion extracellular to periplasm (KESTOTTRtex)
   Kestotetraose (3 fru, 1 glc inulin-type fructo-oligosaccharide) [extracellular space] <=> Kestotetraose (3 fru, 1 glc inulin-type fructo-oligosaccharide) [periplasm]

153. Kestose (2 fru, 1 glc inulin-type fructo-oligosaccharide) diffusion extracellular to periplasm (KESTOtex)
   Kestose (2 fru, 1 glc inulin-type fructo-oligosaccharide) [extracellular space] <=> Kestose (2 fru, 1 glc inulin-type fructo-oligosaccharide) [periplasm]

154. D-lactate diffusion extracellular to periplasm (LAC_Dtex)
   D-lactate [extracellular space] <=> D-lactate [periplasm]

155. D-Lactate Transport via Proton Symport, periplasmatic (D_LACt2pp)
   H+ [periplasm] + D-lactate [periplasm] <=> H+ [cytosol] + D-lactate [cytosol]

156. L-lactate diffusion extracellular to periplasm (LAC_Ltex)
   L-lactate [extracellular space] <=> L-lactate [periplasm]

157. L-Lactate Reversible Transport via Proton Symport, periplasmatic (L_LACt2rpp)
   H+ [periplasm] + L-lactate [periplasm] <=> H+ [cytosol] + L-lactate [cytosol]

158. Lactose diffusion extracellular to periplasm (LCTStex)
   Lactose [extracellular space] <=> Lactose [periplasm]

159. lactose transport via ABC system (import), periplasmatic (LCTSabcpp)
   ATP [cytosol] + H2O [cytosol] + Lactose [periplasm] => ADP [cytosol] + H+ [cytosol] + Lactose [cytosol] + phosphate [cytosol]

160. L-leucine diffusion extracellular to periplasm (LEU_Ltex)
   L-leucine [extracellular space] <=> L-leucine [periplasm]

161. L-leucine reversible transport via proton symport, periplasmatic (LEUt2rpp)
   H+ [periplasm] + L-leucine [periplasm] <=> H+ [cytosol] + L-leucine [cytosol]

162. L-lysine diffusion extracellular to periplasm (LYS_Ltex)
   L-lysine [extracellular space] <=> L-lysine [periplasm]

163. L-lysine transport out via proton antiport reversible, periplasmatic (LYSt3rpp)
   H+ [periplasm] + L-lysine [cytosol] <=> H+ [cytosol] + L-lysine [periplasm]

164. maltotriose diffusion extracellular to periplasm (MALTTRtex)
   maltotriose [extracellular space] <=> maltotriose [periplasm]

165. Maltotriose transport via ABC system, periplasmatic (MALTTRabcpp), EC 3.6.3
   ATP [cytosol] + H2O [cytosol] + maltotriose [periplasm] => ADP [cytosol] + H+ [cytosol] + maltotriose [cytosol] + phosphate [cytosol]

166. Maltose diffusion extracellular to periplasm (MALTtex)
   Maltose [extracellular space] <=> Maltose [periplasm]

167. maltose transport via ABC system, periplasmatic (MALTabcpp), EC 3.6.3.19
   ATP [cytosol] + H2O [cytosol] + Maltose [periplasm] => ADP [cytosol] + H+ [cytosol] + Maltose [cytosol] + phosphate [cytosol]

168. mannotriose (beta-1,4) diffusion extracellular to periplasm (MANTRtex)
   mannotriose (beta-1,4) [extracellular space] <=> mannotriose (beta-1,4) [periplasm]

169. mannotriose transport via ABC transporter, periplasmatic (MANTRabcpp)
   ATP [cytosol] + H2O [cytosol] + mannotriose (beta-1,4) [periplasm] => ADP [cytosol] + H+ [cytosol] + mannotriose (beta-1,4) [cytosol] + phosphate [cytosol]

170. D-Mannose diffusion extracellular to periplasm (MANtex)
   D-Mannose [extracellular space] <=> D-Mannose [periplasm]

171. mannose transport via ABC transporter, periplasmatic (MANabcpp)
   ATP [cytosol] + H2O [cytosol] + D-Mannose [periplasm] => ADP [cytosol] + H+ [cytosol] + D-Mannose [cytosol] + phosphate [cytosol]

172. Melibiose diffusion extracellular to periplasm (MELIBtex)
   Melibiose [extracellular space] <=> Melibiose [periplasm]

173. melibiose transport via ABC system (import), periplasmatic (MELIBabcpp)
   ATP [cytosol] + H2O [cytosol] + Melibiose [periplasm] => ADP [cytosol] + H+ [cytosol] + Melibiose [cytosol] + phosphate [cytosol]

174. L-methionine diffusion extracellular to periplasm (MET_Ltex)
   L-methionine [extracellular space] <=> L-methionine [periplasm]

175. magnesium diffusion extracellular to periplasm (MG2tex)
   magnesium [extracellular space] <=> magnesium [periplasm]

176. magnesium transport via ABC system, periplasmatic (MG2abcpp)
   ATP [cytosol] + H2O [cytosol] + magnesium [periplasm] => ADP [cytosol] + H+ [cytosol] + magnesium [cytosol] + phosphate [cytosol]

177. magnesium transport in/out via permease (no H+), periplasmatic (MGt5pp)
   magnesium [cytosol] <=> magnesium [periplasm]

178. Menaquinone Secretion/ Uptake (Menaquinone 8), periplasmatic (MK8tpp)
   Menaquinone 8 [cytosol] <=> Menaquinone 8 [periplasm]

179. Menaquinone 8 diffusion extracellular to periplasm (MQN8tex)
   Menaquinone 8 [extracellular space] <=> Menaquinone 8 [periplasm]

180. Mn2+ diffusion extracellular to periplasm (MN2tex)
   Mn2+ [extracellular space] <=> Mn2+ [periplasm]

181. manganese transport in via proton symport, periplasmatic (MNt2pp)
   H+ [periplasm] + Mn2+ [periplasm] => H+ [cytosol] + Mn2+ [cytosol]

182. Menaquinone 7 secretion, periplasmatic (MQN7tepp)
   Menaquinone 7 [cytosol] => Menaquinone 7 [periplasm]

183. Menaquinone 7 diffusion extracellular to periplasm (MQN7tex)
   Menaquinone 7 [extracellular space] <=> Menaquinone 7 [periplasm]

184. Sodium diffusion extracellular to periplasm (NA1tex)
   Sodium [extracellular space] <=> Sodium [periplasm]

185. Sodium Proton Antiporter (H:Na Is 1:1), periplasmatic (NAt3_1pp)
   H+ [periplasm] + Sodium [cytosol] <=> H+ [cytosol] + Sodium [periplasm]

186. Transport of Ammonium ion, periplasmatic (NH4tbpp)
   Ammonium [periplasm] <=> Ammonium [cytosol]

187. Ammonium diffusion extracellular to periplasm (NH4tex)
   Ammonium [extracellular space] <=> Ammonium [periplasm]

188. O2 transport in via diffusion, periplasmatic (O2t5ipp)
   O2 [periplasm] => O2 [cytosol]

189. O2 diffusion extracellular to periplasm (O2tex)
   O2 [extracellular space] <=> O2 [periplasm]

190. phenylacetate diffusion extracellular to periplasm (PACtex)
   phenylacetate [extracellular space] <=> phenylacetate [periplasm]

191. phenylacetate transport in via proton symporter, periplasmatic (PACt2rpp)
   H+ [periplasm] + phenylacetate [periplasm] <=> H+ [cytosol] + phenylacetate [cytosol]

192. Lead diffusion extracellular to periplasm (PBtex)
   Lead [extracellular space] <=> Lead [periplasm]

193. Lead (Pb+2) ABC transporter, periplasmatic (PBtpp)
   ATP [cytosol] + H2O [cytosol] + Lead [cytosol] => ADP [cytosol] + H+ [cytosol] + Lead [periplasm] + phosphate [cytosol]

194. Protoheme diffusion extracellular to periplasm (PHEMEtex)
   Protoheme [extracellular space] <=> Protoheme [periplasm]

195. Heme transport via ABC system, periplasmatic (HEMEtipp)
   ATP [cytosol] + H2O [cytosol] + Protoheme [periplasm] => ADP [cytosol] + H+ [cytosol] + Protoheme [cytosol] + phosphate [cytosol]

196. L-phenylalanine diffusion extracellular to periplasm (PHE_Ltex)
   L-phenylalanine [extracellular space] <=> L-phenylalanine [periplasm]

197. L-phenylalanine reversible transport via proton symport, periplasmatic (PHEt2rpp)
   H+ [periplasm] + L-phenylalanine [periplasm] <=> H+ [cytosol] + L-phenylalanine [cytosol]

198. phosphate transport via ABC system, periplasmatic (PIabcpp)
   ATP [cytosol] + H2O [cytosol] + phosphate [periplasm] => ADP [cytosol] + H+ [cytosol] + 2 phosphate [cytosol]

199. PIt6b irreversible, periplasmatic (PIt6bipp)
   H+ [periplasm] + phosphate [periplasm] => H+ [cytosol] + phosphate [cytosol]

200. PIt7ir, periplasmatic (PIt7irpp)
   3 Sodium [periplasm] + phosphate [periplasm] => 3 Sodium [cytosol] + phosphate [cytosol]

201. hydrogenphosphate diffusion extracellular to periplasm (PItex)
   phosphate [extracellular space] <=> phosphate [periplasm]

202. Propionate transport via proton symport reversible, periplasmatic (PPAt2rpp)
   H+ [cytosol] + Propionate [cytosol] <=> H+ [periplasm] + Propionate [periplasm]

203. propionate diffusion extracellular to periplasm (PPAtex)
   Propionate [extracellular space] <=> Propionate [periplasm]

204. Diphosphate export via proton symport, periplasmatic (PPIt2epp)
   H+ [cytosol] + Diphosphate [cytosol] => H+ [periplasm] + Diphosphate [periplasm]

205. Diphosphate diffusion extracellular to periplasm (PPItex)
   Diphosphate [extracellular space] <=> Diphosphate [periplasm]

206. L-proline diffusion extracellular to periplasm (PRO_Ltex)
   L-proline [extracellular space] <=> L-proline [periplasm]

207. proline transporter, periplasmatic (PROt4rpp)
   Sodium [periplasm] + L-proline [periplasm] <=> Sodium [cytosol] + L-proline [cytosol]

208. Putrescine diffusion extracellular to periplasm (PTRCtex)
   Putrescine [extracellular space] <=> Putrescine [periplasm]

209. Putrescine-ABC transport, periplasmatic (PTRCabcpp), EC 3.6.3.31
   ATP [cytosol] + H2O [cytosol] + Putrescine [periplasm] => ADP [cytosol] + H+ [cytosol] + phosphate [cytosol] + Putrescine [cytosol]

210. putrescine excretion (cytosol to extracellular), periplasmatic (PTRCtex2pp)
   Putrescine [cytosol] => Putrescine [periplasm]

211. pyruvate diffusion extracellular to periplasm (PYRtex)
   Pyruvate [extracellular space] <=> Pyruvate [periplasm]

212. Transport of Pyruvate Reversible via Proton Symport, periplasmatic (PYRt2rpp)
   H+ [periplasm] + Pyruvate [periplasm] <=> H+ [cytosol] + Pyruvate [cytosol]

213. Raffinose diffusion extracellular to periplasm (RAFFINtex)
   Raffinose [extracellular space] <=> Raffinose [periplasm]

214. raffinose transport via ABC system (import), periplasmatic (RAFFabcpp)
   ATP [cytosol] + H2O [cytosol] + Raffinose [periplasm] => ADP [cytosol] + H+ [cytosol] + phosphate [cytosol] + Raffinose [cytosol]

215. L-serine diffusion extracellular to periplasm (SER_Ltex)
   L-serine [extracellular space] <=> L-serine [periplasm]

216. L-serine reversible transport via proton symport, periplasmatic (SERt2rpp)
   H+ [periplasm] + L-serine [periplasm] <=> H+ [cytosol] + L-serine [cytosol]

217. sulfate diffusion extracellular to periplasm (SO4tex)
   sulfate [extracellular space] <=> sulfate [periplasm]

218. sulfate transport in via proton symport, periplasmatic (SO4t2pp)
   H+ [periplasm] + sulfate [periplasm] <=> H+ [cytosol] + sulfate [cytosol]

219. Spermidine diffusion extracellular to periplasm (SPMDtex)
   Spermidine [extracellular space] <=> Spermidine [periplasm]

220. spermidine transport via ABC system, periplasmatic (SPMDabcpp), EC 3.6.3.31
   ATP [cytosol] + H2O [cytosol] + Spermidine [periplasm] => ADP [cytosol] + H+ [cytosol] + phosphate [cytosol] + Spermidine [cytosol]

221. starch, structure 1 (1,6-{7[1,4-Glc], 4[1,4-Glc]}) diffusion extracellular to periplasm (STRCH1tex)
   starch, structure 1 (1,6-{7[1,4-Glc], 4[1,4-Glc]}) [extracellular space] <=> starch, structure 1 (1,6-{7[1,4-Glc], 4[1,4-Glc]}) [periplasm]

222. starch, structure 2 (1,6-{2[1,4-Glc], [1,4-Glc]}) diffusion extracellular to periplasm (STRCH2tex)
   starch, structure 2 (1,6-{2[1,4-Glc], [1,4-Glc]}) [extracellular space] <=> starch, structure 2 (1,6-{2[1,4-Glc], [1,4-Glc]}) [periplasm]

223. Stachyose diffusion extracellular to periplasm (STYStex)
   Stachyose [extracellular space] <=> Stachyose [periplasm]

224. stachyose transport via ABC system (import), periplasmatic (STYSabcpp)
   ATP [cytosol] + H2O [cytosol] + Stachyose [periplasm] => ADP [cytosol] + H+ [cytosol] + phosphate [cytosol] + Stachyose [cytosol]

225. Succinate diffusion extracellular to periplasm (SUCCtex)
   Succinate [extracellular space] <=> Succinate [periplasm]

226. succinate transport via proton symport, periplasmatic (SUCCt2rpp)
   H+ [periplasm] + Succinate [periplasm] <=> H+ [cytosol] + Succinate [cytosol]

227. Sucrose diffusion extracellular to periplasm (SUCRtex)
   Sucrose [extracellular space] <=> Sucrose [periplasm]

228. sucrose transport in via proton symport, periplasmatic (SUCRt2pp)
   H+ [periplasm] + Sucrose [periplasm] => H+ [cytosol] + Sucrose [cytosol]

229. Thymidine diffusion extracellular to periplasm (THYMDtex)
   Thymidine [extracellular space] <=> Thymidine [periplasm]

230. Thymidine Transport in via Proton Symport Reversible, periplasmatic (THMDt2rpp)
   H+ [periplasm] + Thymidine [periplasm] <=> H+ [cytosol] + Thymidine [cytosol]

231. L-tryptophan diffusion extracellular to periplasm (TRP_Ltex)
   L-tryptophan [extracellular space] <=> L-tryptophan [periplasm]

232. L-tryptophan reversible transport via proton symport, periplasmatic (TRPt2rpp)
   H+ [periplasm] + L-tryptophan [periplasm] <=> H+ [cytosol] + L-tryptophan [cytosol]

233. thiosulfate(2-) diffusion extracellular to periplasm (TSULtex)
   thiosulfate(2-) [extracellular space] <=> thiosulfate(2-) [periplasm]

234. thiosulfate transport via ABC system, periplasmatic (TSULabcpp), EC 3.6.3.25
   ATP [cytosol] + H2O [cytosol] + thiosulfate(2-) [periplasm] => ADP [cytosol] + H+ [cytosol] + phosphate [cytosol] + thiosulfate(2-) [cytosol]

235. tetradecanoate (n-C14:0) diffusion extracellular to periplasm (TTDCAtex)
   tetradecanoate (n-C14:0) [extracellular space] <=> tetradecanoate (n-C14:0) [periplasm]

236. Tetradecanoate transport via proton symport, periplasmatic (TTDCAt2pp)
   H+ [periplasm] + tetradecanoate (n-C14:0) [periplasm] => H+ [cytosol] + tetradecanoate (n-C14:0) [cytosol]

237. Tyr-194 of apo-glycogenin protein (primer for glycogen synthesis) diffusion extracellular to periplasm (TYR_GGNtex)
   Tyr-194 of apo-glycogenin protein (primer for glycogen synthesis) [extracellular space] <=> Tyr-194 of apo-glycogenin protein (primer for glycogen synthesis) [periplasm]

238. uracil diffusion extracellular to periplasm (URAtex)
   uracil [extracellular space] <=> uracil [periplasm]

239. uracil transport in via proton symport, periplasmatic (URAt2pp)
   H+ [periplasm] + uracil [periplasm] => H+ [cytosol] + uracil [cytosol]

240. Urea diffusion extracellular to periplasm (UREAtex)
   Urea [extracellular space] <=> Urea [periplasm]

241. Urea Transport via Facilitate Diffusion, periplasmatic (UREAtpp)
   Urea [periplasm] <=> Urea [cytosol]

242. Uridine diffusion extracellular to periplasm (URItex)
   Uridine [extracellular space] <=> Uridine [periplasm]

243. Uridine Transport in via Proton Symport Reversible, periplasmatic (URIt2rpp)
   H+ [periplasm] + Uridine [periplasm] <=> H+ [cytosol] + Uridine [cytosol]

244. L-valine diffusion extracellular to periplasm (VAL_Ltex)
   L-valine [extracellular space] <=> L-valine [periplasm]

245. L-valine reversible transport via proton symport, periplasmatic (VALt2rpp)
   H+ [periplasm] + L-valine [periplasm] <=> H+ [cytosol] + L-valine [cytosol]

246. Xanthine diffusion extracellular to periplasm (XANtex)
   Xanthine [extracellular space] <=> Xanthine [periplasm]

247. xanthine transport in via proton symport, periplasmatic (XANt2pp)
   H+ [periplasm] + Xanthine [periplasm] => H+ [cytosol] + Xanthine [cytosol]

248. Xylooligosaccharide, xylotetraose diffusion extracellular to periplasm (XYLOTTRtex)
   Xylooligosaccharide, xylotetraose [extracellular space] <=> Xylooligosaccharide, xylotetraose [periplasm]

249. Xylotetraose transport via ABC system, periplasmatic (XYLOTTRabcpp)
   ATP [cytosol] + H2O [cytosol] + Xylooligosaccharide, xylotetraose [periplasm] => ADP [cytosol] + H+ [cytosol] + phosphate [cytosol] + Xylooligosaccharide, xylotetraose [cytosol]

250. aldehydo-D-xylose diffusion extracellular to periplasm (XYL_Dtex)
   aldehydo-D-xylose [extracellular space] <=> aldehydo-D-xylose [periplasm]

251. D-xylose transport via ABC system, periplasmatic (XYLabcpp)
   ATP [cytosol] + H2O [cytosol] + aldehydo-D-xylose [periplasm] => ADP [cytosol] + H+ [cytosol] + phosphate [cytosol] + aldehydo-D-xylose [cytosol]

252. D-Xylose Reversible Transport, periplasmatic (XYLtpp)
   aldehydo-D-xylose [periplasm] <=> aldehydo-D-xylose [cytosol]